# C1orf210
Organism: Homo sapiens
Evidence: text mining, prediction, high-throughput screens or automatic expansion of pathway diagrams; not curated as such by hand
Identifier: Q8IVY1
Protein name: Type III endosome membrane protein TEMP

Text-mined or predicted regulation:
Transcription factors without a cited paper, each regulates transcription of C1orf210: CEBPA [ARACNe-GTEx, PAZAR, DoRothEA confidence D]; CTCF, EGR1, STAT1 [PAZAR, DoRothEA confidence D]; HNF4A [ARACNe-GTEx, HOCOMOCO, JASPAR, PAZAR, DoRothEA confidence B]